Nutrient uptake > metal homeostasis > iron > chelation-based strategy uptake > phytosiderophore biosynthesis
Oryza sativa ssp. indica, MapMan bin assignment (PLAZA 5.0)

Identifier: 25.4.2.2.1
Parent bin: Nutrient uptake > metal homeostasis > iron > chelation-based strategy uptake
Child terms with annotated genes: Nutrient uptake > metal homeostasis > iron > chelation-based strategy uptake > phytosiderophore biosynthesis > nicotianamine synthase (3); Nutrient uptake > metal homeostasis > iron > chelation-based strategy uptake > phytosiderophore biosynthesis > nicotianamine amino transferase (1); Nutrient uptake > metal homeostasis > iron > chelation-based strategy uptake > phytosiderophore biosynthesis > deoxymugineic acid synthase (1); Nutrient uptake > metal homeostasis > iron > chelation-based strategy uptake > phytosiderophore biosynthesis > mugineic acid 3-dioxygenase (1)

Nutrient uptake > metal homeostasis > iron > chelation-based strategy uptake > phytosiderophore biosynthesis > nicotianamine synthase (3):
- OsR498G0715001100.01
- OsR498G0305791800.01
- OsR498G0305791300.01

Nutrient uptake > metal homeostasis > iron > chelation-based strategy uptake > phytosiderophore biosynthesis > nicotianamine amino transferase (1):
OsR498G0203521400.01

Nutrient uptake > metal homeostasis > iron > chelation-based strategy uptake > phytosiderophore biosynthesis > deoxymugineic acid synthase (1):
- OsR498G0305534300.01

Nutrient uptake > metal homeostasis > iron > chelation-based strategy uptake > phytosiderophore biosynthesis > mugineic acid 3-dioxygenase (1):
OsR498G0713593500.01
